Tetrahydrofolate biosynthesis in Asanoa ferruginea

Class: Cofactor biosynthesis. Proteins placed by automatic annotation (unreviewed entries).

Sub-pathway: 2-amino-4-hydroxy-6-hydroxymethyl-7,8-dihydropteridine diphosphate from 7,8-dihydroneopterin triphosphate
Step 3 of 4: dihydroneopterin aldolase (EC 4.1.2.25). Genes: DFJ67_2593 (A0A3D9ZJ90)
  7,8-dihydroneopterin = 6-hydroxymethyl-7,8-dihydropterin + glycolaldehyde [RHEA:10540]
Step 4 of 4: 2-amino-4-hydroxy-6-hydroxymethyldihydropteridine diphosphokinase (EC 2.7.6.3). Genes: DFJ67_2594 (A0A3D9ZH62)
  6-hydroxymethyl-7,8-dihydropterin + ATP = (7,8-dihydropterin-6-yl)methyl diphosphate + AMP + H(+) [RHEA:11412]

Sub-pathway: 7,8-dihydrofolate from 2-amino-4-hydroxy-6-hydroxymethyl-7,8-dihydropteridine diphosphate and 4-aminobenzoate
Step 1 of 2: dihydropteroate synthase (EC 2.5.1.15). Genes: DFJ67_2592 (A0A3D9ZKZ4)
  (7,8-dihydropterin-6-yl)methyl diphosphate + 4-aminobenzoate = 7,8-dihydropteroate + diphosphate [RHEA:19949]

Not placed at a step:
Other members. Genes: DFJ67_2807 (A0A3D9ZJT7)
